L-methionine biosynthesis via de novo pathway in Streptococcus gordonii str. Challis substr. CH1

Class: Amino-acid biosynthesis. Proteins placed by automatic annotation (unreviewed entries).

Sub-pathway: L-homoserine from L-aspartate
Step 1 of 3: aspartate kinase (EC 2.7.2.4). Genes: SGO_1701 (A8AYW8)
  L-aspartate + ATP = 4-phospho-L-aspartate + ADP [RHEA:23776]
Step 2 of 3: aspartate-semialdehyde dehydrogenase (EC 1.2.1.11). Genes: asd (SGO_1206, A8AXI3)
  L-aspartate 4-semialdehyde + phosphate + NADP(+) = 4-phospho-L-aspartate + NADPH + H(+) [RHEA:24284]
Step 3 of 3: homoserine dehydrogenase (EC 1.1.1.3). Genes: hom (SGO_0801, A8AWE0)
  L-homoserine + NADP(+) = L-aspartate 4-semialdehyde + NADPH + H(+) [RHEA:15761]
